EMBL GEMs Wohlfahrtiimonas chitiniclastica BM Y: Transport, Outer Membrane
Organism: Wohlfahrtiimonas chitiniclastica BM Y
13 reactions and 4 genes.
The model file names no subsystems; reactions are grouped by the subsystem or pathway that their identifiers have in BiGG, VMH, KEGG or MetaCyc, so a group may be only a fragment of its pathway.

1. 4-Hydroxybenzoate transport (extracellular)
   4-Hydroxybenzoate [extracellular space] <-> 4-Hydroxybenzoate [periplasm]
   Genes: B9T10_RS02645 [WP_008314848_1]

2. Fatty acid (dodecanoate) transport via facilitated irreversible diffusion (extracellular to periplasm)
   Dodecanoate (n-C12:0) [extracellular space] -> Dodecanoate (n-C12:0) [periplasm]

3. Fe-enterobactin transport via ton system (extracellular)
   Fe-enterobactin [extracellular space] + H+ [periplasm] -> H+ [cytosol] + Fe-enterobactin [periplasm]

4. Guanine transport via diffusion (extracellular to periplasm)
   Guanine [extracellular space] <-> Guanine [periplasm]
   Genes: B9T10_RS02645 [WP_008314848_1]

5. Hexadecenoate transport via facilitated irreversible diffusion (extracellular to periplasm)
   Hexadecenoate (n-C16:1) [extracellular space] -> Hexadecenoate (n-C16:1) [periplasm]

6. 4-hydroxyphenylacetate transport via diffusion (extracellular to periplasm)
   4-Hydroxyphenylacetate [extracellular space] <-> 4-Hydroxyphenylacetate [periplasm]

7. KDO(2)-lipid IV A transport via vector (periplasm to extracellular)
   KDO(2)-lipid IV(A) [periplasm] -> KDO(2)-lipid IV(A) [extracellular space]

8. Salmochelin S4 Fe III transport via ton system extracellular
   H+ [periplasm] + Salmochelin-S4-Fe-III [extracellular space] -> H+ [cytosol] + Salmochelin-S4-Fe-III [periplasm]

9. Toluene  outer membrane porin transport
   Toluene [extracellular space] <-> Toluene [periplasm]
   Genes: B9T10_RS02645 [WP_008314848_1]

10. Novobiocin transport via diffusion (extracellular to periplasm)
   Novobiocin [extracellular space] <-> Novobiocin [periplasm]
   Genes: none (spontaneous)

11. Novobiocin transport via TolC system
   H+ [periplasm] + Novobiocin [periplasm] -> H+ [cytosol] + Novobiocin [extracellular space]
   Genes: WP_008316186.1 and B9T10_RS05485 [WP_008316187_1] and WP_063455461.1

12. Rifampin transport via diffusion (extracellular to periplasm)
   Rifampin [extracellular space] <-> Rifampin [periplasm]
   Genes: none (spontaneous)

13. Rifampin transport via TolC system
   H+ [periplasm] + Rifampin [periplasm] -> H+ [cytosol] + Rifampin [extracellular space]
   Genes: WP_008316186.1 and B9T10_RS05485 [WP_008316187_1] and WP_063455461.1

Genes: B9T10_RS02645, WP_008316186.1, B9T10_RS05485, WP_063455461.1